A KEGG organism pathway
Organism: Mycolicibacterium insubricum (Prokaryotes > Bacteria > Actinomycetota > Mycolicibacterium)
Genes are placed on KEGG's reference pathway by orthology. The organism may not use every step.

[Reaction sequence 1]
1. Pyruvate => (S)-2-Acetolactate. (S)-2-Acetolactate + CO2 <=> 2 Pyruvate (R00226, EC 2.2.1.6). Catalysed by acetolactate synthase I/II/III large subunit: ilvB (MINS_19800), ilvX (MINS_43010); acetolactate synthase I/III small subunit: ilvH (MINS_19810).
2. (S)-2-Acetolactate <=> 3-Hydroxy-3-methyl-2-oxobutanoic acid (R05071, EC 1.1.1.86). Catalysed by ketol-acid reductoisomerase: ilvC (MINS_19820).
3. 3-Hydroxy-3-methyl-2-oxobutanoic acid <=> (R)-2,3-Dihydroxy-3-methylbutanoate. (R)-2,3-Dihydroxy-3-methylbutanoate + NADP+ <=> 3-Hydroxy-3-methyl-2-oxobutanoic acid + NADPH + H+ (R04440, EC 1.1.1.86). Catalysed by ketol-acid reductoisomerase: ilvC.
Alternative to steps 2-3: (S)-2-Acetolactate => (R)-2,3-Dihydroxy-3-methylbutanoate. (R)-2,3-Dihydroxy-3-methylbutanoate + NADP+ <=> (S)-2-Acetolactate + NADPH + H+ (R04439, EC 1.1.1.86). Catalysed by ketol-acid reductoisomerase: ilvC.
4. (R)-2,3-Dihydroxy-3-methylbutanoate => 3-Methyl-2-oxobutanoic acid. (R)-2,3-Dihydroxy-3-methylbutanoate <=> 3-Methyl-2-oxobutanoic acid + H2O (R04441, EC 4.2.1.9). Catalysed by dihydroxy-acid dehydratase: ilvD (MINS_07830).
5. 3-Methyl-2-oxobutanoic acid => L-Valine. L-Valine + 2-Oxoglutarate <=> 3-Methyl-2-oxobutanoic acid + L-Glutamate (R01214, EC 2.6.1.42). Catalysed by branched-chain amino acid aminotransferase: ilvE (MINS_31840).
6. New starting compound: 2-Oxobutanoate => (S)-2-Aceto-2-hydroxybutanoate. Pyruvate + 2-Oxobutanoate <=> (S)-2-Aceto-2-hydroxybutanoate + CO2 (R08648, EC 2.2.1.6). Catalysed by acetolactate synthase I/II/III large subunit: ilvB, ilvX; acetolactate synthase I/III small subunit: ilvH.
7. (S)-2-Aceto-2-hydroxybutanoate <=> (R)-3-Hydroxy-3-methyl-2-oxopentanoate (R05069, EC 1.1.1.86). Catalysed by ketol-acid reductoisomerase: ilvC.
8. (R)-3-Hydroxy-3-methyl-2-oxopentanoate <=> (R)-2,3-Dihydroxy-3-methylpentanoate. (R)-2,3-Dihydroxy-3-methylpentanoate + NADP+ <=> (R)-3-Hydroxy-3-methyl-2-oxopentanoate + NADPH + H+ (R05068, EC 1.1.1.86). Catalysed by ketol-acid reductoisomerase: ilvC.
9. (R)-2,3-Dihydroxy-3-methylpentanoate => (S)-3-Methyl-2-oxopentanoic acid. (R)-2,3-Dihydroxy-3-methylpentanoate <=> (S)-3-Methyl-2-oxopentanoic acid + H2O (R05070, EC 4.2.1.9). Catalysed by dihydroxy-acid dehydratase: ilvD.
10. (S)-3-Methyl-2-oxopentanoic acid => L-Isoleucine. L-Isoleucine + 2-Oxoglutarate <=> (S)-3-Methyl-2-oxopentanoic acid + L-Glutamate (R02199, EC 2.6.1.42). Catalysed by branched-chain amino acid aminotransferase: ilvE.

[Reaction sequence 2]
1. 3-Methyl-2-oxobutanoic acid + Acetyl-CoA => alpha-Isopropylmalate. alpha-Isopropylmalate + CoA <=> Acetyl-CoA + 3-Methyl-2-oxobutanoic acid + H2O (R01213, EC 2.3.3.13). Catalysed by 2-isopropylmalate synthase: leuA (MINS_03020).
2. alpha-Isopropylmalate <=> (2R,3S)-3-Isopropylmalate. alpha-Isopropylmalate <=> 2-Isopropylmaleate + H2O (R03968, EC 4.2.1.33). Catalysed by 3-isopropylmalate/(R)-2-methylmalate dehydratase large subunit: leuC (MINS_19970); 3-isopropylmalate/(R)-2-methylmalate dehydratase small subunit: leuD (MINS_19980). Then: (2R,3S)-3-Isopropylmalate <=> 2-Isopropylmaleate + H2O (R04001, EC 4.2.1.33). Catalysed by 3-isopropylmalate/(R)-2-methylmalate dehydratase large subunit: leuC; 3-isopropylmalate/(R)-2-methylmalate dehydratase small subunit: leuD.
3. (2R,3S)-3-Isopropylmalate => 4-Methyl-2-oxopentanoate. (2R,3S)-3-Isopropylmalate + NAD+ <=> (2S)-2-Isopropyl-3-oxosuccinate + NADH + H+ (R04426, EC 1.1.1.85). Catalysed by 3-isopropylmalate dehydrogenase: leuB (MINS_19850). Then: 4-Methyl-2-oxopentanoate + CO2 <=> (2S)-2-Isopropyl-3-oxosuccinate (R01652). Non-enzymatic.

[Reaction sequence 3 (genes listed for only part of it)]
1. Pyruvate => (R)-2-Methylmalate. Reaction R07399. No gene is listed for this step.
2. (R)-2-Methylmalate => 2-Methylmaleate. (R)-2-Methylmalate <=> 2-Methylmaleate + H2O (R03896, EC 4.2.1.35). Catalysed by 3-isopropylmalate/(R)-2-methylmalate dehydratase large subunit: leuC; 3-isopropylmalate/(R)-2-methylmalate dehydratase small subunit: leuD.
3. 2-Methylmaleate => D-erythro-3-Methylmalate. 2-Methylmaleate + H2O <=> D-erythro-3-Methylmalate (R03898, EC 4.2.1.35). Catalysed by 3-isopropylmalate/(R)-2-methylmalate dehydratase large subunit: leuC; 3-isopropylmalate/(R)-2-methylmalate dehydratase small subunit: leuD.
4. D-erythro-3-Methylmalate => 2-Oxobutanoate. 2-Oxobutanoate + CO2 + NADH + H+ <=> D-erythro-3-Methylmalate + NAD+ (R00994, EC 1.1.1.85). Catalysed by 3-isopropylmalate dehydrogenase: leuB.

[Further reactions]
L-Threonine => 2-Oxobutanoate. L-Threonine <=> 2-Oxobutanoate + Ammonia (R00996, EC 4.3.1.19). Catalysed by threonine dehydratase: ilvA (MINS_24930).
3-Methyl-2-oxobutanoic acid <=> L-Valine. L-Valine + Pyruvate <=> 3-Methyl-2-oxobutanoic acid + L-Alanine (R01215, EC 2.6.1.66). Catalysed by alanine-synthesizing transaminase: aspC (MINS_09330).
L-Leucine <=> 4-Methyl-2-oxopentanoate. L-Leucine + 2-Oxoglutarate <=> 4-Methyl-2-oxopentanoate + L-Glutamate (R01090, EC 2.6.1.42). Catalysed by branched-chain amino acid aminotransferase: ilvE.

Name of this pathway: Valine, leucine and isoleucine biosynthesis - Mycolicibacterium insubricum
KEGG pathway mij00290
Class: Metabolism > Amino acid metabolism

[Modules complete in this genome]
Valine/isoleucine biosynthesis, pyruvate => valine / 2-oxobutanoate => isoleucine (M00019)
Isoleucine biosynthesis, threonine => 2-oxobutanoate => isoleucine (M00570)
Leucine biosynthesis, 2-oxoisovalerate => 2-oxoisocaproate (M00432)
